Organism: Vreelandella aquamarina. Proteins placed by automatic annotation (unreviewed entries).

Member: dTDP-4-dehydrorhamnose 3,5-epimerase (EC 5.1.3.13). Genes: HMEPL2_11050 (A0A6F8XAJ5)
  dTDP-4-dehydro-6-deoxy-alpha-D-glucose = dTDP-4-dehydro-beta-L-rhamnose [RHEA:16969]
Member: dTDP-4-dehydrorhamnose reductase (EC 1.1.1.133). Genes: HMEPL2_11070 (A0A6F8X946)
  dTDP-beta-L-rhamnose + NADP(+) = dTDP-4-dehydro-beta-L-rhamnose + NADPH + H(+) [RHEA:21796]

Pathway: dTDP-L-rhamnose biosynthesis (carbohydrate biosynthesis) in Vreelandella aquamarina.
